A KEGG organism pathway
Organism: Rhodococcus coprophilus (Prokaryotes > Bacteria > Actinomycetota > Rhodococcus)
The steps and any description are KEGG's general ones. This genome's genes are matched to them by orthology.

## Reaction sequence 1
1) Acetyl-CoA + Oxaloacetate <=> Citrate. Citrate + CoA <=> Acetyl-CoA + H2O + Oxaloacetate (R00351, EC 2.3.3.1). Catalysed by citrate synthase: gltA (NCTC10994_01796), citA (NCTC10994_01803).
2) Citrate <=> Isocitrate. Citrate <=> cis-Aconitate + H2O (R01325, EC 4.2.1.3). Catalysed by aconitate hydratase A / 2-methylisocitrate dehydratase: acnA (NCTC10994_00576). Then: Isocitrate <=> cis-Aconitate + H2O (R01900, EC 4.2.1.3). Catalysed by aconitate hydratase A / 2-methylisocitrate dehydratase: acnA. Alternatively: Citrate <=> Isocitrate (R01324, EC 4.2.1.3). Catalysed by aconitate hydratase A / 2-methylisocitrate dehydratase: acnA.
3) Isocitrate => 2-Oxoglutarate. Isocitrate + NADP+ <=> Oxalosuccinate + NADPH + H+ (R01899, EC 1.1.1.42). Catalysed by isocitrate dehydrogenase: NCTC10994_03833. Then: Oxalosuccinate <=> 2-Oxoglutarate + CO2 (R00268, EC 1.1.1.42). Catalysed by isocitrate dehydrogenase: NCTC10994_03833. Alternatively: Isocitrate + NADP+ <=> 2-Oxoglutarate + CO2 + NADPH + H+ (R00267, EC 1.1.1.42). Catalysed by isocitrate dehydrogenase: NCTC10994_03833.
4) 2-Oxoglutarate + Enzyme N6-(lipoyl)lysine => [Dihydrolipoyllysine-residue succinyltransferase] S-succinyldihydrolipoyllysine. 2-Oxoglutarate + Thiamin diphosphate <=> 3-Carboxy-1-hydroxypropyl-ThPP + CO2 (R00621, EC 1.2.4.2). Catalysed by multifunctional 2-oxoglutarate metabolism enzyme: sucA (NCTC10994_01417). Then: 3-Carboxy-1-hydroxypropyl-ThPP + Enzyme N6-(lipoyl)lysine <=> [Dihydrolipoyllysine-residue succinyltransferase] S-succinyldihydrolipoyllysine + Thiamin diphosphate (R03316, EC 1.2.4.2). Catalysed by multifunctional 2-oxoglutarate metabolism enzyme: sucA. Alternatively: 2-Oxoglutarate + Enzyme N6-(lipoyl)lysine <=> [Dihydrolipoyllysine-residue succinyltransferase] S-succinyldihydrolipoyllysine + CO2 (R01700, EC 1.2.4.2). Catalysed by multifunctional 2-oxoglutarate metabolism enzyme: sucA.
5) [Dihydrolipoyllysine-residue succinyltransferase] S-succinyldihydrolipoyllysine <=> Succinyl-CoA + Enzyme N6-(dihydrolipoyl)lysine. Succinyl-CoA + Enzyme N6-(dihydrolipoyl)lysine <=> CoA + [Dihydrolipoyllysine-residue succinyltransferase] S-succinyldihydrolipoyllysine (R02570, EC 2.3.1.61). Catalysed by multifunctional 2-oxoglutarate metabolism enzyme: sucA.
6) Enzyme N6-(dihydrolipoyl)lysine <=> Enzyme N6-(lipoyl)lysine. Enzyme N6-(dihydrolipoyl)lysine + NAD+ <=> Enzyme N6-(lipoyl)lysine + NADH + H+ (R07618, EC 1.8.1.4). Catalysed by dihydrolipoyl dehydrogenase: lpd (NCTC10994_03481).
  Alternative to steps 4-5: 2-Oxoglutarate <=> Succinyl-CoA. 2 Reduced ferredoxin + Succinyl-CoA + CO2 + 2 H+ <=> 2 Oxidized ferredoxin + 2-Oxoglutarate + CoA (R01197, EC 1.2.7.11, 1.2.7.3). Catalysed by 2-oxoglutarate/2-oxoacid ferredoxin oxidoreductase subunit alpha: NCTC10994_03094; 2-oxoglutarate/2-oxoacid ferredoxin oxidoreductase subunit beta: NCTC10994_03095.
7) Succinyl-CoA <=> Succinate. ATP + Succinate + CoA <=> ADP + Orthophosphate + Succinyl-CoA (R00405, EC 6.2.1.5). Catalysed by succinyl-CoA synthetase alpha subunit: sucD (NCTC10994_01700); succinyl-CoA synthetase beta subunit: sucC (NCTC10994_01701). Alternatively: Succinyl-CoA + Acetate <=> Acetyl-CoA + Succinate (R10343, EC 2.8.3.18). Catalysed by succinyl-CoA:acetate CoA-transferase: scpC_2 (NCTC10994_01026).
8) Succinate <=> Fumarate. Quinone + Succinate <=> Hydroquinone + Fumarate (R02164, EC 1.3.5.1). Catalysed by succinate dehydrogenase flavoprotein subunit: sdhA1 (NCTC10994_00115), sdhA2 (NCTC10994_03838); succinate dehydrogenase iron-sulfur subunit: sdhB1 (NCTC10994_00116), sdhB (NCTC10994_03837); succinate dehydrogenase cytochrome b subunit: sdhC (NCTC10994_03840); succinate dehydrogenase membrane anchor subunit: sdhD2 (NCTC10994_03839).
9) Fumarate <=> (S)-Malate. (S)-Malate <=> Fumarate + H2O (R01082, EC 4.2.1.2). Catalysed by fumarate hydratase, class I: fumB (NCTC10994_01498); fumarate hydratase, class II: fumC (NCTC10994_01560).
10) (S)-Malate => Oxaloacetate. (S)-Malate + Quinone <=> Oxaloacetate + Hydroquinone (R00361, EC 1.1.5.4). Catalysed by malate dehydrogenase (quinone): mqo_1 (NCTC10994_00910).

## Reaction sequence 2
1) Pyruvate + Thiamin diphosphate => 2-(alpha-Hydroxyethyl)thiamine diphosphate. Pyruvate + Thiamin diphosphate <=> 2-(alpha-Hydroxyethyl)thiamine diphosphate + CO2 (R00014, EC 1.2.4.1). Catalysed by pyruvate dehydrogenase E1 component: aceE (NCTC10994_04201).
2) 2-(alpha-Hydroxyethyl)thiamine diphosphate + Enzyme N6-(lipoyl)lysine <=> [Dihydrolipoyllysine-residue acetyltransferase] S-acetyldihydrolipoyllysine + Thiamin diphosphate (R03270, EC 1.2.4.1). Catalysed by pyruvate dehydrogenase E1 component: aceE.
3) [Dihydrolipoyllysine-residue acetyltransferase] S-acetyldihydrolipoyllysine <=> Acetyl-CoA + Enzyme N6-(dihydrolipoyl)lysine. Acetyl-CoA + Enzyme N6-(dihydrolipoyl)lysine <=> CoA + [Dihydrolipoyllysine-residue acetyltransferase] S-acetyldihydrolipoyllysine (R02569, EC 2.3.1.12). Catalysed by pyruvate dehydrogenase E2 component (dihydrolipoyllysine-residue acetyltransferase): dlaT (NCTC10994_04249).
  Alternative to steps 1-3: Pyruvate => Acetyl-CoA. Pyruvate + CoA + NAD+ <=> Acetyl-CoA + CO2 + NADH + H+ (R00209, EC 1.2.1.104). Catalysed by pyruvate dehydrogenase E1 component: aceE; dihydrolipoyl dehydrogenase: lpd; pyruvate dehydrogenase E2 component (dihydrolipoyllysine-residue acetyltransferase): dlaT. Alternatively: 2 Reduced ferredoxin + Acetyl-CoA + CO2 + 2 H+ <=> 2 Oxidized ferredoxin + Pyruvate + CoA (R01196, EC 1.2.7.11). Catalysed by 2-oxoglutarate/2-oxoacid ferredoxin oxidoreductase subunit alpha: NCTC10994_03094; 2-oxoglutarate/2-oxoacid ferredoxin oxidoreductase subunit beta: NCTC10994_03095.
4) Enzyme N6-(dihydrolipoyl)lysine <=> Enzyme N6-(lipoyl)lysine. Reaction R07618 (lpd), as in step 6 of reaction sequence 1.

## Further reactions
  Oxaloacetate => Phosphoenolpyruvate. GTP + Oxaloacetate <=> GDP + Phosphoenolpyruvate + CO2 (R00431, EC 4.1.1.32). Catalysed by phosphoenolpyruvate carboxykinase (GTP): pckA (NCTC10994_03131).
  Oxaloacetate => Phosphoenolpyruvate. ITP + Oxaloacetate <=> IDP + Phosphoenolpyruvate + CO2 (R00726, EC 4.1.1.32). Catalysed by phosphoenolpyruvate carboxykinase (GTP): pckA.
  Pyruvate => Oxaloacetate. ATP + Pyruvate + HCO3- <=> ADP + Orthophosphate + Oxaloacetate (R00344, EC 6.4.1.1). Catalysed by pyruvate carboxylase: pca (NCTC10994_01017).

This pathway is Citrate cycle (TCA cycle) - Rhodococcus coprophilus.
KEGG pathway rcr00020
Class: Metabolism > Carbohydrate metabolism

The citrate cycle (TCA cycle, Krebs cycle) is an important aerobic pathway for the final steps of the oxidation of carbohydrates and fatty acids. The cycle starts with acetyl-CoA, the activated form of acetate, derived from glycolysis and pyruvate oxidation for carbohydrates and from beta oxidation of fatty acids. The two-carbon acetyl group in acetyl-CoA is transferred to the four-carbon compound of oxaloacetate to form the six-carbon compound of citrate. In a series of reactions two carbons in citrate are oxidized to CO2 and the reaction pathway supplies NADH for use in the oxidative phosphorylation and other metabolic processes. The pathway also supplies important precursor metabolites including 2-oxoglutarate. At the end of the cycle the remaining four-carbon part is transformed back to oxaloacetate. According to the genome sequence data, many organisms seem to lack genes for the full cycle, but contain genes for specific segments.

## Modules complete in this genome
  Citrate cycle, first carbon oxidation, oxaloacetate => 2-oxoglutarate (M00010)
  Citrate cycle, second carbon oxidation, 2-oxoglutarate => oxaloacetate (M00011)
  Gluconeogenesis, oxaloacetate => fructose-6P (M00003)
  Citrate cycle (TCA cycle, Krebs cycle) (M00009)
  Pyruvate oxidation, pyruvate => acetyl-CoA (M00307)
